Organism: Zygosaccharomyces rouxii. Proteins placed by automatic annotation (unreviewed entries).

Sub-pathway: (S)-allantoin from urate
Step 1 of 3: factor independent urate hydroxylase (EC 1.7.3.3). Genes: ZYRO0G09482g (C5E037)
  urate + O2 + H2O = 5-hydroxyisourate + H2O2 [RHEA:21368]

Pathway: urate degradation (purine metabolism) in Zygosaccharomyces rouxii.
